# ABC transporters - Streptacidiphilus sp. P02-A3a
KEGG pathway strh02010
Organism: Streptacidiphilus sp. P02-A3a (Prokaryotes > Bacteria > Actinomycetota > Streptacidiphilus)
The steps and any description are KEGG's general ones. This genome's genes are matched to them by orthology.
Class: Environmental Information Processing > Membrane transport

## Interactions and regulation (reference wiring, genes placed by orthology)
* Key: -> activation, -| inhibition, => induced expression, =| repressed expression, --- binding, -+- dissociation, ..> indirect effect, -/- lost interaction, ... state change.
* Orthophosphate is linked to the complex of GXP74_28165 [pstB]/GXP74_37865 [pstB] + pstA + pstC + pstS/GXP74_28175 [pstS] (relation type not given)
* Teichoic acid is linked to the complex of GXP74_14390 [tagH] + GXP74_12425 [tagG]/GXP74_14385 [tagG] (relation type not given)
* Alkanesulfonate is linked to the complex of GXP74_10695 [ssuB] group (GXP74_10695 [ssuB], GXP74_13310 [ssuB], GXP74_23870 [ssuB], GXP74_31875 [ssuB]) + GXP74_10690 [ssuC] group (GXP74_10690 [ssuC], GXP74_13305 [ssuC], GXP74_23875 [ssuC], GXP74_31870 [ssuC]) + GXP74_10700 [ssuA]/GXP74_23865 [ssuA]/GXP74_23880 [ssuA] (relation type not given)
* Lipo-oligosaccharide is linked to the complex of GXP74_03375 [nodI] + GXP74_03385 [nodJ] (relation type not given)
* Hemine is linked to the complex of GXP74_10550 [hrtA] + GXP74_10545 [hrtB] (relation type not given)
* Oleandomycin is linked to the complex of GXP74_09425 [oleC4]/GXP74_35125 [oleC4] + GXP74_09420 [oleC5]/GXP74_35120 [oleC5] (relation type not given)
* Spermidine/Putrescine is linked to the complex of GXP74_00260 [potA] + GXP74_00265 [potB] + GXP74_00270 [potC] + GXP74_00255 [potD] (relation type not given)
* Fe3+ is linked to the complex of GXP74_25475 [afuC]/GXP74_25535 [afuC] + GXP74_25480 [afuB] + GXP74_25485 [afuA] (relation type not given)
* Molybdate is linked to the complex of GXP74_16095 [modC] + modB + modA (relation type not given)
* L-Glutamate is linked to GXP74_32345 [gluA] (relation type not given)
* Maltose/Maltodextrin is linked to ugpC/GXP74_06205 [msmX] (relation type not given)
* Betaine/Choline/L-Proline is linked to the complex of GXP74_38120 [opuA] + GXP74_38110 [opuBD]/GXP74_38115 [opuBD] + GXP74_38085 [opuC] (relation type not given)
* Galactose oligosaccharide/Cyclomaltodextrin/Maltodextrin is linked to the complex of ugpC/GXP74_06205 [msmX] + GXP74_11295 [ganQ] + GXP74_11290 [ganP] + GXP74_11285 [cycB] (relation type not given)
* Melibiose/Raffinose/Isomaltotriose is linked to the complex of ugpC/GXP74_06205 [msmX] + GXP74_15060 [msmG]/GXP74_28365 [msmG] + GXP74_28370 [msmF] (relation type not given)
* Mannitol/D-Sorbitol is linked to ugpC/GXP74_06205 [msmX] (relation type not given)
* D-Methionine is linked to the complex of GXP74_29195 [metN] + GXP74_29200 [metI] + GXP74_29190 [metQ] (relation type not given)
* Sucrose/Maltose/alpha,alpha-Trehalose is linked to the complex of ugpC/GXP74_06205 [msmX] + GXP74_06210 [aglG] + GXP74_06215 [aglF] (relation type not given)
* Aldotetraouronic acid is linked to the complex of GXP74_17775 [lplC] + GXP74_17770 [lplB] (relation type not given)
* Oligopeptide is linked to the complex of GXP74_05155 [oppF] + GXP74_05150 [oppD] + GXP74_05145 [oppC] + GXP74_05140 [oppB] + GXP74_05135 [oppA] (relation type not given)
* Cellobiose is linked to ugpC/GXP74_06205 [msmX] (relation type not given)
* alpha-1,5-L-Arabinobiose/alpha-1,5-L-Arabinotriose/alpha-1,5-L-Arabinotetraose is linked to ugpC/GXP74_06205 [msmX] (relation type not given)
* Chitobiose is linked to the complex of GXP74_19420 [dasC]/GXP74_34560 [dasC] + GXP74_19425 [dasB]/GXP74_21920 [dasB]/GXP74_34565 [dasB] + GXP74_21915 [dasA]/GXP74_34550 [dasA]/GXP74_34570 [dasA] + ugpC/GXP74_06205 [msmX] (relation type not given)
* Phospholipid is linked to the complex of GXP74_25375 [mlaF] + GXP74_25380 [mlaE]/GXP74_25385 [mlaE] + GXP74_25390 [mlaD] group (GXP74_25390 [mlaD], GXP74_25395 [mlaD], GXP74_25400 [mlaD], GXP74_25405 [mlaD], GXP74_25410 [mlaD], GXP74_25415 [mlaD]) (relation type not given)
* Coelichelin/Fe-enterobactin is linked to the complex of GXP74_28650 [fagD] + GXP74_28655 [fepD] + GXP74_28665 [fepC] + GXP74_28660 [fepG] (relation type not given)
* D-Glucose/D-Mannose is linked to ugpC/GXP74_06205 [msmX] (relation type not given)
* Adenosine/Inosine/Uridine is linked to GXP74_25345 [nupA] (relation type not given)
* D-Xylose is linked to the complex of GXP74_31470 [xylG] + GXP74_31465 [xylH] + GXP74_31475 [xylF] (relation type not given)
* AI-2/D-Ribose/D-Xylose is linked to the complex of GXP74_27460 [rbsA] + GXP74_27465 [rbsC]/GXP74_27685 [rbsC] + GXP74_27455 [rbsB]/GXP74_27680 [rbsB] (relation type not given)
* D-Galactofuranose is linked to the complex of GXP74_18945 [ytfQ] + GXP74_18950 [ytfR] + GXP74_18955 [ytfT]/GXP74_18960 [ytfT] (relation type not given)
* Biotin is linked to GXP74_07575 [bioY] (relation type not given)
* Biotin is linked to the complex of GXP74_08830 [ecfT] + GXP74_07575 [bioY] (relation type not given)

## Genes
* GXP74_10700: aliphatic sulfonate ABC transporter substrate-binding protein [K15553]
* GXP74_23865: ABC transporter substrate-binding protein [K15553]
* GXP74_23880: ABC transporter substrate-binding protein [K15553]
* GXP74_10690: ABC transporter permease [K15554]
* GXP74_13305: ABC transporter permease subunit [K15554]
* GXP74_23875: ABC transporter permease [K15554]
* GXP74_31870: ABC transporter permease [K15554]
* GXP74_10695: ABC transporter ATP-binding protein [K15555; EC 7.6.2.14]
* GXP74_13310: ABC transporter ATP-binding protein [K15555; EC 7.6.2.14]
* GXP74_23870: ABC transporter ATP-binding protein [K15555; EC 7.6.2.14]
* GXP74_31875: ABC transporter ATP-binding protein [K15555; EC 7.6.2.14]
* modA (GXP74_16085): molybdate ABC transporter substrate-binding protein [K02020]
* modB (GXP74_16090): molybdate ABC transporter permease subunit [K02018]
* GXP74_16095: ABC transporter ATP-binding protein [K02017; EC 7.3.2.5]
* GXP74_25485: extracellular solute-binding protein [K02012]
* GXP74_25480: iron ABC transporter permease [K02011]
* GXP74_25475: ABC transporter ATP-binding protein [K02010; EC 7.2.2.7]
* GXP74_25535: ABC transporter ATP-binding protein [K02010; EC 7.2.2.7]
* GXP74_00255: spermidine/putrescine ABC transporter substrate-binding protein [K11069]
* GXP74_00270: ABC transporter permease [K11070]
* GXP74_00265: ABC transporter permease [K11071]
* GXP74_00260: ABC transporter ATP-binding protein [K11072; EC 7.6.2.11]
* GXP74_38085: ABC transporter substrate-binding protein [K05845]
* GXP74_38110: ABC transporter permease [K05846]
* GXP74_38115: ABC transporter permease subunit [K05846]
* GXP74_38120: ATP-binding cassette domain-containing protein [K05847; EC 7.6.2.9]
* GXP74_06205: ABC transporter ATP-binding protein [K10112; EC 7.5.2.-]
* ugpC (GXP74_37345): sn-glycerol-3-phosphate ABC transporter ATP-binding protein UgpC [K10112; EC 7.5.2.-]
* GXP74_11285: extracellular solute-binding protein [K15770]
* GXP74_11290: sugar ABC transporter permease [K15771]
* GXP74_11295: carbohydrate ABC transporter permease [K15772]
* GXP74_28370: sugar ABC transporter permease [K10118]
* GXP74_15060: carbohydrate ABC transporter permease [K10119]
* GXP74_28365: carbohydrate ABC transporter permease [K10119]
* GXP74_06215: sugar ABC transporter permease [K10233]
* GXP74_06210: carbohydrate ABC transporter permease [K10234]
* GXP74_17770: sugar ABC transporter permease [K17319]
* GXP74_17775: carbohydrate ABC transporter permease [K17320]
* GXP74_21915: extracellular solute-binding protein [K17329]
* GXP74_34550: extracellular solute-binding protein [K17329]
* GXP74_34570: extracellular solute-binding protein [K17329]
* GXP74_19425: sugar ABC transporter permease [K17330]
* GXP74_21920: hypothetical protein [K17330]
* GXP74_34565: sugar ABC transporter permease [K17330]
* GXP74_19420: carbohydrate ABC transporter permease [K17331]
* GXP74_34560: carbohydrate ABC transporter permease [K17331]
* GXP74_25390: MCE family protein [K02067]
* GXP74_25395: MCE family protein [K02067]
* GXP74_25400: MCE family protein [K02067]
* GXP74_25405: MCE family protein [K02067]
* GXP74_25410: MCE family protein [K02067]
* GXP74_25415: MCE family protein [K02067]
* GXP74_25380: ABC transporter permease [K02066]
* GXP74_25385: ABC transporter permease [K02066]
* GXP74_25375: ATP-binding cassette domain-containing protein [K02065]
* GXP74_25345: ABC transporter ATP-binding protein [K23537]
* GXP74_27455: substrate-binding domain-containing protein [K10439]
* GXP74_27680: substrate-binding domain-containing protein [K10439]
* GXP74_27465: ABC transporter permease [K10440]
* GXP74_27685: ABC transporter permease [K10440]
* GXP74_27460: sugar ABC transporter ATP-binding protein [K10441; EC 7.5.2.7]
* GXP74_18945: substrate-binding domain-containing protein [K23508]
* GXP74_18955: ABC transporter permease [K23509]
* GXP74_18960: ABC transporter permease [K23509]
* GXP74_18950: sugar ABC transporter ATP-binding protein [K10820; EC 7.5.2.9]
* GXP74_31475: sugar ABC transporter substrate-binding protein [K10543]
* GXP74_31465: sugar ABC transporter permease [K10544]
* GXP74_31470: sugar ABC transporter ATP-binding protein [K10545; EC 7.5.2.10]
* GXP74_28175: phosphate ABC transporter substrate-binding protein [K02040]
* pstS (GXP74_37850): phosphate ABC transporter substrate-binding protein PstS [K02040]
* pstC (GXP74_28185): phosphate ABC transporter permease subunit PstC [K02037]
* pstC (GXP74_37855): phosphate ABC transporter permease subunit PstC [K02037]
* pstA (GXP74_28180): phosphate ABC transporter permease PstA [K02038]
* pstA (GXP74_37860): phosphate ABC transporter permease PstA [K02038]
* GXP74_28165: phosphate ABC transporter ATP-binding protein [K02036; EC 7.3.2.1]
* GXP74_37865: phosphate ABC transporter ATP-binding protein [K02036; EC 7.3.2.1]
* GXP74_32345: amino acid ABC transporter ATP-binding protein [K10008; EC 7.4.2.1]
* GXP74_29190: metal ABC transporter substrate-binding protein [K02073]
* GXP74_29200: ABC transporter permease subunit [K02072]
* GXP74_29195: methionine ABC transporter ATP-binding protein [K02071]
* GXP74_05135: ABC transporter substrate-binding protein [K15580]
* GXP74_05140: ABC transporter permease [K15581]
* GXP74_05145: ABC transporter permease [K15582]
* GXP74_05150: ABC transporter ATP-binding protein [K15583]
* GXP74_05155: dipeptide ABC transporter ATP-binding protein [K10823]
* GXP74_19515: ABC transporter ATP-binding protein [K13896]
* GXP74_21845: ABC transporter ATP-binding protein [K13896]
* GXP74_28650: ABC transporter substrate-binding protein [K25286]
* GXP74_28655: iron chelate uptake ABC transporter family permease subunit [K23186]
* GXP74_28660: iron chelate uptake ABC transporter family permease subunit [K23187]
* GXP74_28665: ABC transporter ATP-binding protein [K23188; EC 7.2.2.17, 7.2.2.-]
* GXP74_07575: biotin transporter BioY [K03523]
* GXP74_08830: energy-coupling factor transporter transmembrane protein EcfT [K16785]
* GXP74_12425: ABC transporter permease [K09692]
* GXP74_14385: ABC transporter permease [K09692]
* GXP74_14390: ABC transporter ATP-binding protein [K09693; EC 7.5.2.4]
* GXP74_03385: ABC transporter permease [K09694]
* GXP74_03375: ABC transporter ATP-binding protein [K09695]
* GXP74_10545: FtsX-like permease family protein [K09813]
* GXP74_10550: ABC transporter ATP-binding protein [K09814; EC 7.6.2.-]
* GXP74_09420: ABC transporter permease [K18233]
* GXP74_35120: ABC transporter permease [K18233]
* GXP74_09425: ATP-binding cassette domain-containing protein [K18232]
* GXP74_35125: ATP-binding cassette domain-containing protein [K18232]
* GXP74_06265: ABC transporter permease [K09811]
* GXP74_29350: ABC transporter permease [K09811]
* ftsE (GXP74_06260): cell division ATP-binding protein FtsE [K09812]
* GXP74_08070: ABC transporter ATP-binding protein [K18887]
* GXP74_18075: ABC transporter ATP-binding protein [K18887]
* GXP74_08065: ABC transporter ATP-binding protein [K18888]
* GXP74_18080: ABC transporter ATP-binding protein [K18888]
